Clusters of the STRING functional association network
Organism: Mycobacteroides chelonae

Mostly uncharacterized, incl. Family of unknown function (DUF5313), and Domain of unknown function (DUF1707): AKC37356.1, AKC37566.1, AKC37567.1, AKC37568.1, AKC37569.1, AKC37570.1, AKC37600.1, AKC37841.1, AKC37902.1, AKC37903.1, AKC37904.1, AKC38007.1, AKC38008.1, AKC41142.1, AKC38135.1, AKC38384.1, AKC38385.1, AKC41386.1, AKC39214.1, AKC41387.1, AKC39231.1, AKC39881.1, AKC39882.1, AKC39883.1, AKC40952.1, AKC40953.1
Mixed, incl. Family of unknown function (DUF5313), and Domain of unknown function (DUF1707): AKC37356.1, AKC37600.1, AKC37841.1, AKC37902.1, AKC37903.1, AKC37904.1, AKC38007.1, AKC38008.1, AKC41142.1, AKC38135.1, AKC38384.1, AKC38385.1, AKC41386.1, AKC39214.1, AKC41387.1, AKC39231.1, AKC39881.1, AKC39882.1, AKC39883.1, AKC40952.1, AKC40953.1
Mostly uncharacterized, incl. Domain of unknown function (DUF1707), and TAT (twin-arginine translocation) pathway signal sequence: AKC37356.1, AKC37600.1, AKC37841.1, AKC37902.1, AKC37903.1, AKC37904.1, AKC41142.1, AKC38135.1, AKC38384.1, AKC38385.1, AKC39231.1, AKC39881.1, AKC39882.1, AKC39883.1, AKC40952.1, AKC40953.1
Mixed, incl. Domain of unknown function (DUF1707), and TAT (twin-arginine translocation) pathway signal sequence: AKC37356.1, AKC37841.1, AKC41142.1, AKC38384.1, AKC38385.1, AKC39231.1, AKC39881.1, AKC39882.1, AKC39883.1, AKC40952.1, AKC40953.1
Mixed, incl. Domain of unknown function (DUF1707), and TAT (twin-arginine translocation) pathway signal sequence: AKC37356.1, AKC37841.1, AKC38385.1, AKC39231.1, AKC40952.1, AKC40953.1
Mixed, incl. Lysophospholipase activity, and Major Facilitator Superfamily: AKC37600.1, AKC37902.1, AKC37903.1, AKC37904.1, AKC38135.1
Mixed, incl. Alkylated DNA binding, and Extracellular space: AKC37566.1, AKC37567.1, AKC37568.1, AKC37569.1, AKC37570.1
Mixed, incl. Polyketide cyclase / dehydrase and lipid transport, and SpoU rRNA Methylase family: AKC37905.1, AKC37906.1, AKC37907.1, AKC37908.1, AKC37909.1, AKC41114.1
Mostly uncharacterized, incl. L,D-transpeptidase catalytic domain, and Type II secretion system (T2SS), protein F: AKC37463.1, tadA, AKC37602.1, AKC37603.1, AKC37604.1, AKC37605.1, AKC41052.1, AKC37606.1, AKC41053.1, AKC37628.1, AKC37895.1, AKC38052.1, AKC38053.1, AKC38054.1, AKC38055.1, AKC38058.1, AKC38739.1, AKC39757.1, AKC39758.1, AKC39759.1, AKC39960.1, AKC40012.1, AKC40013.1, AKC40047.1, AKC41573.1, AKC40395.1, AKC40741.1, AKC40925.1, AKC41747.1, AKC40950.1, AKC41748.1, AKC40951.1, AKC41749.1, AKC40983.1
Mixed, incl. L,D-transpeptidase catalytic domain, and Permease family: AKC37628.1, AKC37895.1, AKC38739.1, AKC39757.1, AKC39758.1, AKC39759.1, AKC39960.1, AKC40012.1, AKC40013.1, AKC40047.1, AKC41573.1, AKC40395.1, AKC40741.1, AKC40925.1, AKC41747.1, AKC40950.1, AKC41748.1, AKC40951.1, AKC41749.1, AKC40983.1
Mixed, incl. L,D-transpeptidase catalytic domain, and Transglycosylase: AKC37628.1, AKC39960.1, AKC40047.1, AKC41573.1, AKC40395.1, AKC40925.1, AKC41747.1, AKC40950.1, AKC41748.1, AKC40951.1, AKC41749.1, AKC40983.1
Mixed, incl. L,D-transpeptidase catalytic domain, and Amidine-lyase activity: AKC37628.1, AKC39960.1, AKC40047.1, AKC41573.1, AKC40395.1, AKC40925.1, AKC40983.1
Mixed, incl. Transglycosylase, and Glycosyltransferase family 87: AKC41747.1, AKC40950.1, AKC41748.1, AKC40951.1, AKC41749.1
Mixed, incl. Permease family, and Cobalamin-independent synthase, Catalytic domain: AKC39757.1, AKC39758.1, AKC39759.1, AKC40012.1, AKC40013.1, AKC40741.1
Secondary bile acid biosynthesis, and Cytochrome P450: AKC41185.1, AKC38759.1, AKC41324.1, AKC40315.1, AKC41612.1, AKC41722.1
Mixed, incl. Type II secretion system (T2SS), protein F, and Negative regulation of apoptotic process: AKC37463.1, tadA, AKC37602.1, AKC37603.1, AKC37604.1, AKC37605.1, AKC41052.1, AKC37606.1, AKC41053.1, AKC38052.1, AKC38053.1, AKC38054.1, AKC38055.1, AKC38058.1
Type II secretion system (T2SS), protein F, and Regulation of cell division: AKC37602.1, AKC37603.1, AKC37604.1, AKC37605.1, AKC41052.1
Mixed, incl. Cyclo-ligase activity, and Mechanosensitive ion channel activity: AKC38052.1, AKC38053.1, AKC38054.1, AKC38055.1, AKC38058.1
Mixed, incl. Alkane catabolic process, and Fructose and mannose metabolism: AKC41548.1, AKC39999.1, alkG, AKC41549.1, AKC40001.1, AKC40002.1, AKC40003.1, AKC40004.1, manB, AKC40006.1, AKC41550.1
Fructose and mannose metabolism, and Cation efflux family: AKC40001.1, AKC40002.1, AKC40003.1, AKC40004.1, manB
Mixed, incl. Cell aggregation, and Response to bacterium: AKC40402.1, AKC41634.1, AKC41635.1, AKC41636.1, AKC40403.1, AKC40404.1
Mixed, incl. Response to copper ion, and Enzyme inhibitor activity: AKC37345.1, AKC37346.1, AKC37347.1, AKC37348.1, AKC37349.1, AKC37350.1, AKC37351.1, AKC38514.1
Mixed, incl. Ami_3, and Bacterial nucleoid: cfa, AKC37493.1, AKC37495.1, AKC37496.1, AKC37499.1, AKC41036.1, AKC37500.1, recR, AKC37735.1, AKC39940.1, AKC39941.1, AKC39942.1, AKC40943.1, lytC_2
Mixed, incl. Ami_3, and Cellulase (glycosyl hydrolase family 5): AKC41036.1, AKC37500.1, recR, AKC37735.1, AKC39941.1, AKC39942.1, AKC40943.1, lytC_2
Mixed, incl. S-adenosylmethionine metabolic process, and FAD binding domain: cfa, AKC37493.1, AKC37495.1, AKC37496.1, AKC37499.1, AKC39940.1
Mixed, incl. Inhibition of membrane repair, and PPE family: AKC37302.1, AKC37303.1, AKC37304.1, AKC37305.1, AKC37306.1, AKC37307.1, AKC37651.1, AKC41223.1, AKC41224.1, AKC38932.1, AKC38933.1, AKC38934.1, AKC38935.1, AKC41316.1, AKC38936.1, AKC38937.1, AKC38938.1, AKC38939.1, AKC39550.1, AKC39778.1, AKC40129.1, AKC40130.1, AKC40132.1, AKC40133.1, AKC40134.1, AKC40135.1, AKC40263.1, AKC41600.1, AKC40552.1
Mixed, incl. Inhibition of membrane repair, and WXG100 protein secretion system (Wss), protein YukD: AKC37302.1, AKC37303.1, AKC37304.1, AKC37305.1, AKC37306.1, AKC37307.1, AKC38932.1, AKC38933.1, AKC38934.1, AKC38935.1, AKC41316.1, AKC38936.1, AKC38937.1, AKC38938.1, AKC38939.1, AKC39550.1, AKC40129.1, AKC40130.1, AKC40132.1, AKC40133.1, AKC40134.1, AKC40135.1
Mixed, incl. Protein secretion, and WXG100 protein secretion system (Wss), protein YukD: AKC38932.1, AKC38933.1, AKC38934.1, AKC38935.1, AKC41316.1, AKC38936.1, AKC38937.1, AKC38938.1, AKC38939.1, AKC39550.1, AKC40129.1, AKC40130.1, AKC40132.1, AKC40133.1, AKC40134.1, AKC40135.1
Mixed, incl. EspG family, and WXG100 protein secretion system (Wss), protein YukD: AKC38932.1, AKC38933.1, AKC38934.1, AKC38938.1, AKC38939.1
Mixed, incl. Fatty acid synthase activity, and N-terminal half of MaoC dehydratase: AKC37726.1, AKC37736.1, AKC38088.1, AKC38291.1, AKC38295.1, AKC38296.1, AKC38297.1, AKC38298.1, AKC38299.1, AKC38300.1, AKC38302.1, AKC41214.1, kasA, AKC41268.1, AKC38705.1, AKC38886.1, AKC38917.1, inhA, fabG1, AKC41534.1, AKC39982.1, AKC40250.1, AKC40251.1, AKC40252.1, AKC40336.1, AKC40799.1, AKC40803.1, AKC40847.1, AKC40930.1, AKC40956.1
Mixed, incl. Protein secretion, and WXG100 protein secretion system (Wss), protein YukD: AKC39550.1, AKC40129.1, AKC40130.1, AKC40132.1, AKC40133.1, AKC40134.1, AKC40135.1
Fatty acid synthase activity, and N-terminal half of MaoC dehydratase: AKC38088.1, AKC38295.1, AKC38296.1, AKC38297.1, AKC38298.1, AKC38299.1, AKC38300.1, AKC38302.1, AKC41214.1, kasA, AKC41268.1, AKC38705.1, AKC38886.1, inhA, fabG1, AKC39982.1, AKC40250.1, AKC40251.1, AKC40252.1, AKC40336.1, AKC40803.1, AKC40930.1
Mixed, incl. Inhibition of membrane repair, and PE family: AKC37302.1, AKC37303.1, AKC37304.1, AKC37305.1, AKC37306.1, AKC37307.1
Fatty acid synthase activity, and Beta-ketoacyl synthase, C-terminal domain: AKC38088.1, AKC38295.1, AKC38296.1, AKC38297.1, AKC38298.1, AKC38299.1, AKC38300.1, AKC38302.1, AKC41214.1, kasA, AKC41268.1, AKC38886.1, inhA, fabG1, AKC39982.1, AKC40803.1
Fatty acid synthase activity, and Acyl carrier activity: AKC38295.1, AKC38296.1, AKC38297.1, AKC38298.1, AKC38299.1, AKC38300.1, AKC38302.1, AKC41214.1, AKC41268.1, AKC38886.1, AKC39982.1
Mostly uncharacterized, incl. Extrinsic component of membrane, and Cellular response to heat: AKC40992.1, AKC37285.1, AKC41008.1, AKC41011.1, AKC37396.1, AKC37483.1, AKC37657.1, AKC37658.1, AKC41081.1, AKC37811.1, AKC37942.1, AKC37946.1, AKC37995.1, AKC41133.1, AKC38036.1, AKC38081.1, AKC38138.1, AKC38197.1, AKC38282.1, AKC38283.1, AKC38284.1, AKC38343.1, AKC38465.1, AKC38923.1, AKC39027.1, AKC39263.1, AKC41397.1, AKC39269.1, AKC39288.1, AKC39552.1, AKC39632.1, AKC39633.1, AKC39730.1, AKC39731.1, AKC39760.1, AKC41519.1, AKC39795.1, AKC39903.1, AKC40136.1, AKC41588.1, AKC40209.1, AKC40216.1, AKC40217.1, AKC40228.1, AKC40277.1, AKC41613.1, AKC40593.1, AKC40594.1, AKC40596.1, AKC41681.1, AKC40642.1, AKC40643.1, AKC40868.1, AKC40941.1, AKC40975.1
Mostly uncharacterized, incl. Cellular response to heat, and Triglyceride lipase activity: AKC40992.1, AKC37285.1, AKC41008.1, AKC41011.1, AKC37396.1, AKC37657.1, AKC37658.1, AKC41081.1, AKC37811.1, AKC37942.1, AKC37946.1, AKC37995.1, AKC41133.1, AKC38036.1, AKC38081.1, AKC38138.1, AKC38197.1, AKC38343.1, AKC38465.1, AKC38923.1, AKC39027.1, AKC39263.1, AKC41397.1, AKC39269.1, AKC39288.1, AKC39552.1, AKC39632.1, AKC39633.1, AKC39730.1, AKC39731.1, AKC39760.1, AKC41519.1, AKC39795.1, AKC39903.1, AKC40136.1, AKC41588.1, AKC40209.1, AKC40216.1, AKC40217.1, AKC40228.1, AKC40277.1, AKC41613.1, AKC40593.1, AKC40594.1, AKC40596.1, AKC40868.1, AKC40941.1, AKC40975.1
Mostly uncharacterized, incl. Cellular response to heat, and DivIVA protein: AKC41008.1, AKC41011.1, AKC37396.1, AKC41081.1, AKC37811.1, AKC37942.1, AKC37946.1, AKC37995.1, AKC41133.1, AKC38036.1, AKC38081.1, AKC38197.1, AKC38343.1, AKC38465.1, AKC38923.1, AKC39027.1, AKC39263.1, AKC41397.1, AKC39269.1, AKC39288.1, AKC39632.1, AKC39633.1, AKC39730.1, AKC39731.1, AKC39760.1, AKC41519.1, AKC39795.1, AKC39903.1, AKC40136.1, AKC41588.1, AKC40209.1, AKC40216.1, AKC40217.1, AKC40228.1, AKC40277.1, AKC41613.1, AKC40593.1, AKC40594.1, AKC40596.1, AKC40975.1
Acyl transferase domain, and 3-Oxoacyl-[acyl-carrier-protein (ACP)] synthase III: AKC38296.1, AKC38298.1, AKC38302.1, AKC41214.1, AKC41268.1, AKC39982.1
Mostly uncharacterized, incl. Cellular response to heat, and DivIVA protein: AKC41008.1, AKC41011.1, AKC37396.1, AKC41081.1, AKC37811.1, AKC37946.1, AKC37995.1, AKC41133.1, AKC38036.1, AKC38081.1, AKC38197.1, AKC38343.1, AKC38465.1, AKC38923.1, AKC39027.1, AKC39263.1, AKC41397.1, AKC39269.1, AKC39288.1, AKC39632.1, AKC39633.1, AKC39760.1, AKC41519.1, AKC39795.1, AKC39903.1, AKC40136.1, AKC41588.1, AKC40209.1, AKC40216.1, AKC40217.1, AKC40228.1, AKC40277.1, AKC40596.1, AKC40975.1
